5-phospho-alpha-D-ribose 1-diphosphate biosynthesis in Salibaculum griseiflavum

Class: Metabolic intermediate biosynthesis. Proteins placed by automatic annotation (unreviewed entries).

Sub-pathway: 5-phospho-alpha-D-ribose 1-diphosphate from D-ribose 5-phosphate (route I)
Step 1 of 1: ribose-phosphate diphosphokinase (EC 2.7.6.1). Genes: prs (DFK10_05735, A0A2V1P5D0)
  D-ribose 5-phosphate + ATP = 5-phospho-alpha-D-ribose 1-diphosphate + AMP + H(+) [RHEA:15609]

Not placed at a step:
Member: phosphopentomutase (EC 5.4.2.7). Genes: deoB (DFK10_12860, A0A2V1P1L4)
  2-deoxy-alpha-D-ribose 1-phosphate = 2-deoxy-D-ribose 5-phosphate [RHEA:27658]
  alpha-D-ribose 1-phosphate = D-ribose 5-phosphate [RHEA:18793]
